Proline degradation in Anoxybacter fermentans DY22613

Genome GCF_003991135.1 (Clostridia); 1 of 2 orthologous groups present.

- AdhE, Succinate-semialdehyde dehydrogenase (COG1012; EC 1.2.1.16): BBF96_RS02140 (WP_127015634.1, 481 aa), BBF96_RS03190 (WP_127015804.1, 543 aa)
  (1) succinate semialdehyde + NADP(+) + H2O = succinate + NADPH + 2 H(+). (2) succinate semialdehyde + NAD(+) + H2O = succinate + NADH + 2 H(+)
Not found in this genome: PutA (COG0506)
